Sulfur relay system - Gilvimarinus japonicus
KEGG pathway gjp04122
Organism: Gilvimarinus japonicus (Prokaryotes > Bacteria > other Gammaproteobacteria > Gilvimarinus)
Projected from a reference pathway through KEGG orthologs, so not all of it need apply to this organism.
Only part of this genome's gene assignments is listed here.
Class: Genetic Information Processing > Folding, sorting and degradation

## Interactions and regulation (reference wiring, genes placed by orthology)
* moaD activates moaE.
* tusA activates tusD.
* tusD activates R50076_18570 [tusE].
* R50076_18570 [tusE] activates mnmA by binding.

## Genes
* mnmA (R50076_20880): tRNA-uridine 2-sulfurtransferase [K00566; EC 2.8.1.13]
* rhdA (R50076_29370): thiosulfate/3-mercaptopyruvate sulfurtransferase [K01011; EC 2.8.1.1, 2.8.1.2]
* thiI (R50076_31610): tRNA uracil 4-sulfurtransferase [K03151; EC 2.8.1.4]
* moaE (R50076_24480): molybdopterin synthase catalytic subunit [K03635; EC 2.8.1.12]
* moaD (R50076_24490): sulfur-carrier protein [K03636]
* moaC (R50076_24500): cyclic pyranopterin monophosphate synthase [K03637; EC 4.6.1.17]
* moaB (R50076_33720): molybdopterin adenylyltransferase [K03638; EC 2.7.7.75]
* moaA (R50076_33730): GTP 3',8-cyclase [K03639; EC 4.1.99.22]
* tusA (R50076_09600): sulfurtransferase TusA [K04085; EC 2.8.1.-]
* tusD (R50076_18540): tRNA 2-thiouridine synthesizing protein D [K07235; EC 2.8.1.-]
* tusB (R50076_18560): tRNA 2-thiouridine synthesizing protein B [K07237]
* R50076_18570: TusE/DsrC/DsvC family sulfur relay protein [K11179; EC 2.8.1.-]
